Lysine biosynthesis in Candidatus Rhodoluna planktonica MWH-Dar1

Genome GCF_001854225.1 (Actinomycetota); 9 of 12 orthologous groups present.

- MetL1, Aspartate kinase (COG0527; EC 2.7.2.4): A4Z71_RS01280 (WP_070954181.1, 426 aa)
  L-aspartate + ATP = 4-phospho-L-aspartate + ADP
- Asd, Aspartate-semialdehyde dehydrogenase (COG0136; EC 1.2.1.11): A4Z71_RS01285 (WP_070954182.1, 355 aa)
  L-aspartate 4-semialdehyde + phosphate + NADP(+) = 4-phospho-L-aspartate + NADPH + H(+)
- DapA, 4-hydroxy-tetrahydrodipicolinate synthase (COG0329; EC 4.3.3.7): A4Z71_RS04540 (WP_193402150.1, 326 aa)
  L-aspartate 4-semialdehyde + pyruvate = (2S,4S)-4-hydroxy-2,3,4,5-tetrahydrodipicolinate + H2O + H(+)
- DapB, 4-hydroxy-tetrahydrodipicolinate reductase (COG0289; EC 1.17.1.8): A4Z71_RS04570 (WP_070954747.1, 243 aa)
  (1) (S)-2,3,4,5-tetrahydrodipicolinate + NAD(+) + H2O = (2S,4S)-4-hydroxy-2,3,4,5-tetrahydrodipicolinate + NADH + H(+). (2) (S)-2,3,4,5-tetrahydrodipicolinate + NADP(+) + H2O = (2S,4S)-4-hydroxy-2,3,4,5-tetrahydrodipicolinate + NADPH + H(+)
- DapD, Tetrahydrodipicolinate N-succinyltransferase (COG2171; EC 2.3.1.117): A4Z71_RS05015 (WP_070954825.1, 317 aa)
  (S)-2,3,4,5-tetrahydrodipicolinate + succinyl-CoA + H2O = (S)-2-succinylamino-6-oxoheptanedioate + CoA
- DapF, Diaminopimelate epimerase (COG0253; EC 5.1.1.7): A4Z71_RS04485 (WP_070954734.1, 291 aa)
  (2S,6S)-2,6-diaminopimelate = meso-2,6-diaminopimelate
- LysA, Diaminopimelate decarboxylase (COG0019; EC 4.1.1.20): A4Z71_RS04840 (WP_070954796.1, 471 aa)
  meso-2,6-diaminopimelate + H(+) = L-lysine + CO2
- ARO8, 2-aminoadipate aminotransferase (COG1167; EC 2.6.1.39): A4Z71_RS06910 (WP_070955152.1, 419 aa)
  L-2-aminoadipate + 2-oxoglutarate = 2-oxoadipate + L-glutamate
- Saccharopine reductase, EC 1.5.1.10 (COG1748): A4Z71_RS01055 (WP_070954143.1, 428 aa)
Not found in this genome: AbgB (COG1473), LysX (COG0189), Lys2b (COG3320)
